MapMan bin: Cell cycle organisation > organelle division > plastid division > peptidoglycan system > UDP-N-acetylmuramic acid pentapeptide formation > D-alanine:D-alanine ligase (DDL)
Species: Trochodendron aralioides
Database: MapMan bin assignment (PLAZA 5.0)
Identifier: 13.6.1.8.2.5
Parent bin: Cell cycle organisation > organelle division > plastid division > peptidoglycan system > UDP-N-acetylmuramic acid pentapeptide formation

Genes assigned to this bin (3):
- TAR381G1729
- TAR623G1464
- TAR636G3369
